Cell cycle organisation > mitosis and meiosis > chromosome segregation > kinetochore proteins > NDC80 outer kinetochore complex > component MUN/SPC24
Helianthus annuus, MapMan bin assignment (PLAZA 5.0)

Identifier: 13.3.2.3.2.4
Parent bin: Cell cycle organisation > mitosis and meiosis > chromosome segregation > kinetochore proteins > NDC80 outer kinetochore complex

Genes assigned to this bin (4):
- HanXRQChr02g0036811
- HanXRQChr02g0036821
- HanXRQChr13g0390241
- HanXRQChr13g0390251
